Propanoate degradation in Streptomyces cadmiisoli

Class: Organic acid metabolism. Proteins placed by automatic annotation (unreviewed entries).

Member: aconitate hydratase (EC 4.2.1.3). Genes: acnA (DN051_10890, A0A2Z4JBN4)
  citrate = D-threo-isocitrate [RHEA:10336]
Member: 3-isopropylmalate dehydratase (EC 4.2.1.33). Genes: leuC (DN051_12480, A0A2Z4IX79)
  (2R,3S)-3-isopropylmalate = (2S)-2-isopropylmalate [RHEA:32287]
